Organism: Sinorhizobium terangae. Proteins placed by automatic annotation (unreviewed entries).

Sub-pathway: (S)-tetrahydrodipicolinate from L-aspartate
Step 1 of 4: aspartate kinase (EC 2.7.2.4). Genes: GHK62_33350 (A0A6N7LNV7)
  L-aspartate + ATP = 4-phospho-L-aspartate + ADP [RHEA:23776]
Step 2 of 4: aspartate-semialdehyde dehydrogenase (EC 1.2.1.11). Genes: asd (GHK62_18685, A0A6N7LIL7)
  L-aspartate 4-semialdehyde + phosphate + NADP(+) = 4-phospho-L-aspartate + NADPH + H(+) [RHEA:24284]
Step 3 of 4: 4-hydroxy-tetrahydrodipicolinate synthase (EC 4.3.3.7). Genes: dapA (GHK62_24020, A0A6N7LIK5), dapA (GHK62_25815, A0A6N7LJQ5)
  L-aspartate 4-semialdehyde + pyruvate = (2S,4S)-4-hydroxy-2,3,4,5-tetrahydrodipicolinate + H2O + H(+) [RHEA:34171]
Step 4 of 4: 4-hydroxy-tetrahydrodipicolinate reductase (EC 1.17.1.8). Genes: dapB (GHK62_21635, A0A6N7LHE1)
  (S)-2,3,4,5-tetrahydrodipicolinate + NAD(+) + H2O = (2S,4S)-4-hydroxy-2,3,4,5-tetrahydrodipicolinate + NADH + H(+) [RHEA:35323]
  (S)-2,3,4,5-tetrahydrodipicolinate + NADP(+) + H2O = (2S,4S)-4-hydroxy-2,3,4,5-tetrahydrodipicolinate + NADPH + H(+) [RHEA:35331]

Sub-pathway: LL-2,6-diaminopimelate from (S)-tetrahydrodipicolinate (succinylase route)
Step 1 of 3: 2,3,4,5-tetrahydropyridine-2,6-dicarboxylate N-succinyltransferase (EC 2.3.1.117). Genes: dapD (GHK62_10625, A0A6N7LBU9)
  (S)-2,3,4,5-tetrahydrodipicolinate + succinyl-CoA + H2O = (S)-2-succinylamino-6-oxoheptanedioate + CoA [RHEA:17325]
Step 3 of 3: succinyl-diaminopimelate desuccinylase (EC 3.5.1.18). Genes: dapE (GHK62_10675, A0A6N7LBI8)
  N-succinyl-(2S,6S)-2,6-diaminopimelate + H2O = (2S,6S)-2,6-diaminopimelate + succinate [RHEA:22608]

Sub-pathway: DL-2,6-diaminopimelate from LL-2,6-diaminopimelate
Step 1 of 1: diaminopimelate epimerase (EC 5.1.1.7). Genes: dapF (GHK62_02575, A0A6N7L716)
  (2S,6S)-2,6-diaminopimelate = meso-2,6-diaminopimelate [RHEA:15393]

Sub-pathway: L-lysine from DL-2,6-diaminopimelate
Step 1 of 1: diaminopimelate decarboxylase (EC 4.1.1.20). Genes: lysA (GHK62_24230, A0A6N7LLZ2)
  meso-2,6-diaminopimelate + H(+) = L-lysine + CO2 [RHEA:15101]

Pathway: L-lysine biosynthesis via DAP pathway (amino-acid biosynthesis) in Sinorhizobium terangae.
